# Pentose and glucuronate interconversions - Dechloromonas aromatica
KEGG pathway dar00040
Organism: Dechloromonas aromatica (Prokaryotes > Bacteria > Betaproteobacteria > Dechloromonas)
Projected from a reference pathway through KEGG orthologs, so not all of it need apply to this organism.
Class: Metabolism > Carbohydrate metabolism

[Reactions]
  UDP-glucose <=> UDP-glucuronate. UDP-glucose + H2O + 2 NAD+ <=> UDP-glucuronate + 2 NADH + 2 H+ (R00286, EC 1.1.1.22). Catalysed by UDPglucose 6-dehydrogenase: Daro_1284.
  D-Glucose 1-phosphate => UDP-glucose. UTP + D-Glucose 1-phosphate <=> Diphosphate + UDP-glucose (R00289, EC 2.7.7.9). Catalysed by UTP--glucose-1-phosphate uridylyltransferase: Daro_1735.
  D-Ribulose 5-phosphate <=> D-Xylulose 5-phosphate (R01529, EC 5.1.3.1). Catalysed by ribulose-phosphate 3-epimerase: Daro_3483.
  D-Ribulose 1-phosphate <=> Glycerone phosphate + Glycolaldehyde (R12696, EC 4.1.2.17). Catalysed by L-fuculose-phosphate aldolase: Daro_3336.
